Organism: Shinella fusca. Proteins placed by automatic annotation (unreviewed entries).

Sub-pathway: L-glutamate from L-proline
Step 2 of 2: L-glutamate gamma-semialdehyde dehydrogenase (EC 1.2.1.88); proline dehydrogenase (EC 1.5.5.2). Genes: HNQ66_000679 (A0A7W7YS47)
  L-glutamate 5-semialdehyde + NAD(+) + H2O = L-glutamate + NADH + 2 H(+) [RHEA:30235]
  L-proline + a quinone = (S)-1-pyrroline-5-carboxylate + a quinol + H(+) [RHEA:23784]

Pathway: L-proline degradation into L-glutamate (amino-acid degradation) in Shinella fusca.
